Lipoprotein biosynthesis (signal peptide cleavage) in Vescimonas coprocola

Class: Protein modification. Proteins placed by automatic annotation (unreviewed entries).

Other members. Genes: lspA (MM50RIKEN_18940, A0A810Q9C9)
